# RNA biosynthesis > RNA polymerase III-dependent transcription > TFIIIb transcription factor complex

Organism: Hordeum vulgare
Source: MapMan bin assignment (PLAZA 5.0)

RNA biosynthesis > RNA polymerase III-dependent transcription > TFIIIb transcription factor complex > component BRF1 (2):
Horvu_MOREX_3H01G119800, Horvu_MOREX_5H01G374800

RNA biosynthesis > RNA polymerase III-dependent transcription > TFIIIb transcription factor complex > component BDP1 (2):
- Horvu_MOREX_1H01G428100
- Horvu_MOREX_6H01G503000

Identifier: 15.4.3
Parent bin: RNA biosynthesis > RNA polymerase III-dependent transcription
Child terms with annotated genes: RNA biosynthesis > RNA polymerase III-dependent transcription > TFIIIb transcription factor complex > component BRF1 (2); RNA biosynthesis > RNA polymerase III-dependent transcription > TFIIIb transcription factor complex > component BDP1 (2)
